L-histidine biosynthesis in Sphaerosporella brunnea

Class: Amino-acid biosynthesis. Proteins placed by automatic annotation (unreviewed entries).

Sub-pathway: L-histidine from 5-phospho-alpha-D-ribose 1-diphosphate
Step 1 of 9: ATP phosphoribosyltransferase (EC 2.4.2.17). Genes: FN846DRAFT_944715 (A0A5J5EZY3)
  1-(5-phospho-beta-D-ribosyl)-ATP + diphosphate = 5-phospho-alpha-D-ribose 1-diphosphate + ATP [RHEA:18473]
Step 3 of 9: phosphoribosyl-AMP cyclohydrolase (EC 3.5.4.19); phosphoribosyl-ATP diphosphatase (EC 3.6.1.31); histidinol dehydrogenase (EC 1.1.1.23). Genes: FN846DRAFT_913205 (A0A5J5EGW2)
  1-(5-phospho-beta-D-ribosyl)-5'-AMP + H2O = 1-(5-phospho-beta-D-ribosyl)-5-[(5-phospho-beta-D-ribosylamino)methylideneamino]imidazole-4-carboxamide [RHEA:20049]
  1-(5-phospho-beta-D-ribosyl)-ATP + H2O = 1-(5-phospho-beta-D-ribosyl)-5'-AMP + diphosphate + H(+) [RHEA:22828]
  L-histidinol + 2 NAD(+) + H2O = L-histidine + 2 NADH + 3 H(+) [RHEA:20641]
Step 4 of 9: 1-(5-phosphoribosyl)-5-[(5-phosphoribosylamino)methylideneamino]imidazole-4-carboxamide isomerase (EC 5.3.1.16). Genes: FN846DRAFT_495626 (A0A5J5F415)
  1-(5-phospho-beta-D-ribosyl)-5-[(5-phospho-beta-D-ribosylamino)methylideneamino]imidazole-4-carboxamide = 5-[(5-phospho-1-deoxy-D-ribulos-1-ylimino)methylamino]-1-(5-phospho-beta-D-ribosyl)imidazole-4-carboxamide [RHEA:15469]
Step 5 of 9: imidazole glycerol-phosphate synthase (EC 4.3.2.10); glutaminase (EC 3.5.1.2). Genes: FN846DRAFT_681531 (A0A5J5EZG1)
  5-[(5-phospho-1-deoxy-D-ribulos-1-ylimino)methylamino]-1-(5-phospho-beta-D-ribosyl)imidazole-4-carboxamide + L-glutamine = D-erythro-1-(imidazol-4-yl)glycerol 3-phosphate + 5-amino-1-(5-phospho-beta-D-ribosyl)imidazole-4-carboxamide + L-glutamate + H(+) [RHEA:24793]
  L-glutamine + H2O = L-glutamate + NH4(+) [RHEA:15889]
Step 6 of 9: imidazoleglycerol-phosphate dehydratase (EC 4.2.1.19). Genes: FN846DRAFT_772560 (A0A5J5F8E4)
  D-erythro-1-(imidazol-4-yl)glycerol 3-phosphate = 3-(imidazol-4-yl)-2-oxopropyl phosphate + H2O [RHEA:11040]
